# Valine, leucine and isoleucine degradation - Vreelandella neptunia ATCC BAA-805
KEGG pathway hnp00280
Organism: Vreelandella neptunia ATCC BAA-805 (Prokaryotes > Bacteria > other Gammaproteobacteria > Vreelandella)
The steps and any description are KEGG's general ones. This genome's genes are matched to them by orthology.
Class: Metabolism > Amino acid metabolism

## Leucine degradation, leucine => acetoacetate + acetyl-CoA (module M00036, complete in this genome)
(1) L-Leucine <=> 4-Methyl-2-oxopentanoate. L-Leucine + 2-Oxoglutarate <=> 4-Methyl-2-oxopentanoate + L-Glutamate (R01090, EC 2.6.1.42). Catalysed by branched-chain amino acid aminotransferase: SR894_02295, SR894_02800.
(2) 4-Methyl-2-oxopentanoate + Enzyme N6-(lipoyl)lysine => [Dihydrolipoyllysine-residue (2-methylpropanoyl)transferase] S-(3-methylbutanoyl)dihydrolipoyllysine. 4-Methyl-2-oxopentanoate + Thiamin diphosphate <=> 3-Methyl-1-hydroxybutyl-ThPP + CO2 (R07601, EC 1.2.4.4). Catalysed by 2-oxoisovalerate dehydrogenase E1 component subunit alpha: SR894_09745; 2-oxoisovalerate dehydrogenase E1 component subunit beta: SR894_09750. Then: 3-Methyl-1-hydroxybutyl-ThPP + Enzyme N6-(lipoyl)lysine <=> [Dihydrolipoyllysine-residue (2-methylpropanoyl)transferase] S-(3-methylbutanoyl)dihydrolipoyllysine + Thiamin diphosphate (R07602, EC 1.2.4.4). Catalysed by 2-oxoisovalerate dehydrogenase E1 component subunit alpha: SR894_09745; 2-oxoisovalerate dehydrogenase E1 component subunit beta: SR894_09750.
(3) [Dihydrolipoyllysine-residue (2-methylpropanoyl)transferase] S-(3-methylbutanoyl)dihydrolipoyllysine => 3-Methylbutanoyl-CoA + Enzyme N6-(dihydrolipoyl)lysine. 3-Methylbutanoyl-CoA + Enzyme N6-(dihydrolipoyl)lysine <=> CoA + [Dihydrolipoyllysine-residue (2-methylpropanoyl)transferase] S-(3-methylbutanoyl)dihydrolipoyllysine (R04097, EC 2.3.1.168). Catalysed by 2-oxoisovalerate dehydrogenase E2 component (dihydrolipoyl transacylase): SR894_09755.
(4) Enzyme N6-(dihydrolipoyl)lysine => Enzyme N6-(lipoyl)lysine. Enzyme N6-(dihydrolipoyl)lysine + NAD+ <=> Enzyme N6-(lipoyl)lysine + NADH + H+ (R07618, EC 1.8.1.4). Catalysed by dihydrolipoyl dehydrogenase: lpdA (SR894_05385).
(5) From the product of step 3: 3-Methylbutanoyl-CoA => 3-Methylcrotonyl-CoA. 3-Methylbutanoyl-CoA + FAD <=> 3-Methylcrotonyl-CoA + FADH2 (R04095, EC 1.3.8.4). Catalysed by isovaleryl-CoA dehydrogenase: SR894_07995.
(6) 3-Methylcrotonyl-CoA => 3-Methylglutaconyl-CoA. ATP + 3-Methylcrotonyl-CoA + HCO3- <=> ADP + Orthophosphate + 3-Methylglutaconyl-CoA (R04138, EC 6.4.1.4). Catalysed by 3-methylcrotonyl-CoA carboxylase alpha subunit: SR894_07980; 3-methylcrotonyl-CoA carboxylase beta subunit: SR894_07990.
(7) 3-Methylglutaconyl-CoA <=> (S)-3-Hydroxy-3-methylglutaryl-CoA. (S)-3-Hydroxy-3-methylglutaryl-CoA <=> 3-Methylglutaconyl-CoA + H2O (R02085, EC 4.2.1.18). Catalysed by methylglutaconyl-CoA hydratase: SR894_07985.
(8) (S)-3-Hydroxy-3-methylglutaryl-CoA => Acetoacetate. (S)-3-Hydroxy-3-methylglutaryl-CoA <=> Acetyl-CoA + Acetoacetate (R01360, EC 4.1.3.4). Catalysed by hydroxymethylglutaryl-CoA lyase: SR894_07975, SR894_17740.

## Further reactions
- 3-Methyl-2-oxobutanoic acid + Thiamin diphosphate => 2-Methyl-1-hydroxypropyl-ThPP. 3-Methyl-2-oxobutanoic acid + Thiamin diphosphate <=> 2-Methyl-1-hydroxypropyl-ThPP + CO2 (R07599, EC 1.2.4.4). Catalysed by 2-oxoisovalerate dehydrogenase E1 component subunit alpha: SR894_09745; 2-oxoisovalerate dehydrogenase E1 component subunit beta: SR894_09750.
- 2-Methyl-1-hydroxypropyl-ThPP + Enzyme N6-(lipoyl)lysine <=> [Dihydrolipoyllysine-residue (2-methylpropanoyl)transferase] S-(2-methylpropanoyl)dihydrolipoyllysine + Thiamin diphosphate (R07600, EC 1.2.4.4). Catalysed by 2-oxoisovalerate dehydrogenase E1 component subunit alpha: SR894_09745; 2-oxoisovalerate dehydrogenase E1 component subunit beta: SR894_09750.
- (S)-3-Methyl-2-oxopentanoic acid + Thiamin diphosphate => 2-Methyl-1-hydroxybutyl-ThPP. (S)-3-Methyl-2-oxopentanoic acid + Thiamin diphosphate <=> 2-Methyl-1-hydroxybutyl-ThPP + CO2 (R07603, EC 1.2.4.4). Catalysed by 2-oxoisovalerate dehydrogenase E1 component subunit alpha: SR894_09745; 2-oxoisovalerate dehydrogenase E1 component subunit beta: SR894_09750.
- Enzyme N6-(lipoyl)lysine + 2-Methyl-1-hydroxybutyl-ThPP => [Dihydrolipoyllysine-residue (2-methylpropanoyl)transferase] S-(2-methylbutanoyl)dihydrolipoyllysine + Thiamin diphosphate. 2-Methyl-1-hydroxybutyl-ThPP + Enzyme N6-(lipoyl)lysine <=> [Dihydrolipoyllysine-residue (2-methylpropanoyl)transferase] S-(2-methylbutanoyl)dihydrolipoyllysine + Thiamin diphosphate (R07604, EC 1.2.4.4). Catalysed by 2-oxoisovalerate dehydrogenase E1 component subunit alpha: SR894_09745; 2-oxoisovalerate dehydrogenase E1 component subunit beta: SR894_09750.
- [Dihydrolipoyllysine-residue (2-methylpropanoyl)transferase] S-(2-methylbutanoyl)dihydrolipoyllysine => (S)-2-Methylbutanoyl-CoA + Enzyme N6-(dihydrolipoyl)lysine. (S)-2-Methylbutanoyl-CoA + Enzyme N6-(dihydrolipoyl)lysine <=> CoA + [Dihydrolipoyllysine-residue (2-methylpropanoyl)transferase] S-(2-methylbutanoyl)dihydrolipoyllysine (R03174, EC 2.3.1.168). Catalysed by 2-oxoisovalerate dehydrogenase E2 component (dihydrolipoyl transacylase): SR894_09755.
- 2-Methylbut-2-enoyl-CoA => (2S,3S)-3-Hydroxy-2-methylbutanoyl-CoA. (2S,3S)-3-Hydroxy-2-methylbutanoyl-CoA <=> 2-Methylbut-2-enoyl-CoA + H2O (R04204, EC 4.2.1.17). Catalysed by 3-hydroxyacyl-CoA dehydrogenase / enoyl-CoA hydratase / 3-hydroxybutyryl-CoA epimerase / enoyl-CoA isomerase: fadB (SR894_12320).
- (2S,3S)-3-Hydroxy-2-methylbutanoyl-CoA <=> 2-Methylacetoacetyl-CoA. (2S,3S)-3-Hydroxy-2-methylbutanoyl-CoA + NAD+ <=> 2-Methylacetoacetyl-CoA + NADH + H+ (R04203, EC 1.1.1.35). Catalysed by 3-hydroxyacyl-CoA dehydrogenase / enoyl-CoA hydratase / 3-hydroxybutyryl-CoA epimerase / enoyl-CoA isomerase: fadB.
- 2-Methylacetoacetyl-CoA => Propanoyl-CoA + Acetyl-CoA. Propanoyl-CoA + Acetyl-CoA <=> CoA + 2-Methylacetoacetyl-CoA (R00927, EC 2.3.1.16). Catalysed by acetyl-CoA acyltransferase: fadA (SR894_12315).
- Acetyl-CoA <=> Acetoacetyl-CoA. 2 Acetyl-CoA <=> CoA + Acetoacetyl-CoA (R00238, EC 2.3.1.16, 2.3.1.9). Catalysed by acetyl-CoA C-acetyltransferase: SR894_01505, bktB (SR894_12360), SR894_12465, SR894_21755; acetyl-CoA acyltransferase: fadA.
- [Dihydrolipoyllysine-residue (2-methylpropanoyl)transferase] S-(2-methylpropanoyl)dihydrolipoyllysine => 2-Methylpropanoyl-CoA + Enzyme N6-(dihydrolipoyl)lysine. 2-Methylpropanoyl-CoA + Enzyme N6-(dihydrolipoyl)lysine <=> CoA + [Dihydrolipoyllysine-residue (2-methylpropanoyl)transferase] S-(2-methylpropanoyl)dihydrolipoyllysine (R02662, EC 2.3.1.168). Catalysed by 2-oxoisovalerate dehydrogenase E2 component (dihydrolipoyl transacylase): SR894_09755.
- 2-Methylprop-2-enoyl-CoA => (S)-3-Hydroxyisobutyryl-CoA. 2-Methylprop-2-enoyl-CoA + H2O <=> (S)-3-Hydroxyisobutyryl-CoA (R04224, EC 4.2.1.17). Catalysed by 3-hydroxyacyl-CoA dehydrogenase / enoyl-CoA hydratase / 3-hydroxybutyryl-CoA epimerase / enoyl-CoA isomerase: fadB.
- (S)-3-Hydroxyisobutyrate <=> (S)-Methylmalonate semialdehyde. (S)-3-Hydroxyisobutyrate + NAD+ <=> (S)-Methylmalonate semialdehyde + NADH + H+ (R05066, EC 1.1.1.31). Catalysed by 3-hydroxyisobutyrate dehydrogenase: mmsB (SR894_08040), SR894_22100.
- (S)-Methylmalonate semialdehyde => Methylmalonate. (S)-Methylmalonate semialdehyde + NAD+ + H2O <=> Methylmalonate + NADH + H+ (R03869, EC 1.2.1.3). Catalysed by aldehyde dehydrogenase (NAD+): SR894_18590, SR894_22095.
- Methylmalonate => (R)-Methylmalonyl-CoA. Methylmalonate + CoA + ATP <=> (R)-Methylmalonyl-CoA + AMP + Diphosphate (R03383, EC 6.2.1.-). Catalysed by malonyl-CoA/methylmalonyl-CoA synthetase: SR894_17920.
- 3-Methylcrotonyl-CoA <=> 3-Hydroxyisovaleryl-CoA. 3-Hydroxyisovaleryl-CoA <=> 3-Methylcrotonyl-CoA + H2O (R04137, EC 4.2.1.17). Catalysed by 3-hydroxyacyl-CoA dehydrogenase / enoyl-CoA hydratase / 3-hydroxybutyryl-CoA epimerase / enoyl-CoA isomerase: fadB.
- L-Valine <=> 3-Methyl-2-oxobutanoic acid. L-Valine + 2-Oxoglutarate <=> 3-Methyl-2-oxobutanoic acid + L-Glutamate (R01214, EC 2.6.1.42). Catalysed by branched-chain amino acid aminotransferase: SR894_02295, SR894_02800.
- 2-Methyl-3-oxopropanoate => Propanoyl-CoA. 2-Methyl-3-oxopropanoate + CoA + NAD+ <=> Propanoyl-CoA + CO2 + NADH + H+ (R00922, EC 1.2.1.27). Catalysed by malonate-semialdehyde dehydrogenase (acetylating) / methylmalonate-semialdehyde dehydrogenase: SR894_14060, SR894_14545, SR894_18290, SR894_18825.
- L-Isoleucine <=> (S)-3-Methyl-2-oxopentanoic acid. L-Isoleucine + 2-Oxoglutarate <=> (S)-3-Methyl-2-oxopentanoic acid + L-Glutamate (R02199, EC 2.6.1.42). Catalysed by branched-chain amino acid aminotransferase: SR894_02295, SR894_02800.
- L-3-Aminoisobutanoate <=> (S)-Methylmalonate semialdehyde. L-Alanine + (S)-Methylmalonate semialdehyde <=> Pyruvate + L-3-Aminoisobutanoate (R04187, EC 2.6.1.18). Catalysed by beta-alanine--pyruvate transaminase: SR894_18295.
- L-3-Aminoisobutanoate <=> (S)-Methylmalonate semialdehyde. L-3-Aminoisobutanoate + 2-Oxoglutarate <=> (S)-Methylmalonate semialdehyde + L-Glutamate (R04188, EC 2.6.1.22). Catalysed by 4-aminobutyrate aminotransferase / (S)-3-amino-2-methylpropionate transaminase / 5-aminovalerate transaminase: gabT (SR894_02955), gabT (SR894_18385).

## Other genes on the map
- SR894_10625: CoA transferase subunit
- SR894_10620: CoA transferase subunit

## Modules complete in this genome
- Leucine degradation, leucine => acetoacetate + acetyl-CoA (M00036)
